# Protein modification > phosphorylation > CMGC protein kinase superfamily

Organism: Eucalyptus grandis
Source: MapMan bin assignment (PLAZA 5.0)

Protein modification > phosphorylation > CMGC protein kinase superfamily > CDK protein kinase families (20):
- Eucgr.H03769
- LOC104415491 (probable serine/threonine-protein kinase At1g54610)
- LOC104415974 (cyclin-dependent kinase E-1)
- LOC104418270 (cyclin-dependent kinase C-1)
- LOC104420164 (protein IMPAIRED IN BABA-INDUCED STERILITY 1)
- LOC104421427 (cyclin-dependent kinase C-2)
- LOC104424925 (probable serine/threonine-protein kinase At1g54610)
- LOC104425813 (cyclin-dependent kinase D-3)
- LOC104425861 (cell division control protein 2 homolog)
- LOC104426109 (probable serine/threonine-protein kinase At1g54610)
- LOC104426183 (cyclin-dependent kinase G-2)
- LOC104433648 (cyclin-dependent kinase G-2)
- LOC104436745 (cyclin-dependent kinase F-1)
- LOC104448441 (probable serine/threonine-protein kinase At1g54610)
- LOC104448958 (cyclin-dependent kinase B2-2)
- LOC104449814 (probable serine/threonine-protein kinase At1g09600)
- LOC104450828 (probable serine/threonine-protein kinase At1g54610)
- LOC104452513 (probable serine/threonine-protein kinase At1g09600)
- LOC104452859 (protein IMPAIRED IN BABA-INDUCED STERILITY 1)
- LOC104456402 (cell division control protein 2 homolog A)

Protein modification > phosphorylation > CMGC protein kinase superfamily > protein kinase (CLK/LAMMER) (3):
- LOC104414123 (serine/threonine-protein kinase AFC1)
- LOC104417619 (serine/threonine-protein kinase AFC2)
- LOC104436939 (serine/threonine-protein kinase AFC3)

Protein modification > phosphorylation > CMGC protein kinase superfamily > protein kinase (DYRK) (4):
- LOC104424263 (dual specificity protein kinase YAK1 homolog)
- LOC104435566 (serine/threonine-protein kinase prpf4B)
- LOC104454397 (dual specificity tyrosine-phosphorylation-regulated kinase mbk-1)
- LOC104456395 (uncharacterized LOC104456395)

Protein modification > phosphorylation > CMGC protein kinase superfamily > protein kinase (GSK) (7):
LOC104441377, LOC104442069, LOC104420009, LOC104456893, LOC104426846, LOC104431221, LOC104425009

Protein modification > phosphorylation > CMGC protein kinase superfamily > protein kinase (SRPK) (3):
LOC104419567, LOC104435733, LOC104438657

Protein modification > phosphorylation > CMGC protein kinase superfamily > protein kinase (MAPK) (13):
LOC104421700, LOC104423871, LOC104424978, LOC104425831, LOC104422185, LOC104433198, LOC104443414, Eucgr.L00026, LOC104448613, LOC104453294, LOC104443843, LOC104448786, LOC104441814

Protein modification > phosphorylation > CMGC protein kinase superfamily > protein kinase (RCK) (3):
- LOC104425702 (serine/threonine-protein kinase MHK)
- LOC104444238 (cyclin-dependent kinase F-4)
- LOC104442352 (cyclin-dependent kinase F-4)

Protein modification > phosphorylation > CMGC protein kinase superfamily > protein kinase (STN) (2):
LOC104425120, LOC104453817

Protein modification > phosphorylation > CMGC protein kinase superfamily > CK-II protein kinase heterodimer (5):
- LOC104447821 (casein kinase II subunit alpha-2)
- LOC104441973 (putative casein kinase II subunit beta-4)
- LOC104457388 (casein kinase II subunit alpha-2)
- LOC104418449 (casein kinase II subunit alpha)
- LOC104444482 (putative casein kinase II subunit beta-4)

Identifier: 18.4.3
Parent bin: Protein modification > phosphorylation
Child terms with annotated genes: Protein modification > phosphorylation > CMGC protein kinase superfamily > CDK protein kinase families (20); Protein modification > phosphorylation > CMGC protein kinase superfamily > protein kinase (CLK/LAMMER) (3); Protein modification > phosphorylation > CMGC protein kinase superfamily > protein kinase (DYRK) (4); Protein modification > phosphorylation > CMGC protein kinase superfamily > protein kinase (GSK) (7); Protein modification > phosphorylation > CMGC protein kinase superfamily > protein kinase (SRPK) (3); Protein modification > phosphorylation > CMGC protein kinase superfamily > protein kinase (MAPK) (13); Protein modification > phosphorylation > CMGC protein kinase superfamily > protein kinase (RCK) (3); Protein modification > phosphorylation > CMGC protein kinase superfamily > protein kinase (STN) (2); Protein modification > phosphorylation > CMGC protein kinase superfamily > CK-II protein kinase heterodimer (5)
